Lipopolysaccharide biosynthesis in Cutibacterium acnes PA 12 1 R1
Subsystem of AGORA2 Cutibacterium acnes PA 12 1 R1, a genome-scale metabolic model of Cutibacterium acnes PA 12 1 R1, version 2.01. It holds 11 reactions and 1 gene.

reaction | equation | compartment | EC | gene rule | PMID
GLCTR4r: Glucosyltransferase IV, reversible | phosphate + Sucrose ⇌ D-Fructose + D-Glucose 1-phosphate | cytosol | 2.4.1.- | Cutibacterium_acnes_PA_12_1_R1__.RAST.CDS.936 | -
KDOS: 3-Deoxy-D-manno-octulosonate synthase | D-Arabinose + Pyruvate → 3-Deoxy-D-manno-2-octulosonate | cytosol | 4.1.2.23 | - | -
KDOCT2: 3-deoxy-manno-octulosonate cytidylyltransferase | CTP + 3-Deoxy-D-manno-2-octulosonate → CMP-3-deoxy-D-manno-octulosonate + Diphosphate | cytosol | 2.7.7.38 | - | -
CDOSKT: 3-deoxy-D-manno-octulosonic acid transferase | CMP-3-deoxy-D-manno-octulosonate + KDO-lipid IV(A) ⇌ CMP + H+ + KDO(2)-lipid IV(A) | cytosol | 2.4.99.13 | - | -
EDTXS1: Endotoxin Synthesis (lauroyl transferase) | Dodecanoyl-ACP (n-C12:0ACP) + KDO(2)-lipid IV(A) → acyl carrier protein + KDO(2)-lipid IV(A) with laurate | cytosol | 2.3.1.- | - | -
MOAT: 3-deoxy-D-manno-octulosonic acid transferase | CMP-3-deoxy-D-manno-octulosonate + 2,3,23-Tetrakis(beta-hydroxymyristoyl)-D-glucosaminyl-1,6-beta-D-glucosamine 1,4-bisphosphate → CMP + H+ + KDO-lipid IV(A) | cytosol | 2.4.99.12 | - | -
UHGADA: UDP-3-O-acetylglucosamine deacetylase | H2O + UDP-3-O-(3-hydroxytetradecanoyl)-N-acetylglucosamine → Acetate + UDP-3-O-(3-hydroxytetradecanoyl)-D-glucosamine | cytosol | 3.5.1.108 | - | -
U23GAAT: UDP-3-O-(3-hydroxymyristoyl)glucosamine acyltransferase | (R)-3-Hydroxytetradecanoyl-[acyl-carrier protein] + UDP-3-O-(3-hydroxytetradecanoyl)-D-glucosamine → acyl carrier protein + H+ + UDP-2,3-bis(3-hydroxytetradecanoyl)glucosamine | cytosol | 2.3.1.191 | - | -
LPADSS: Lipid A disaccaride synthase | 2,3-Bis(3-hydroxytetradecanoyl)-beta-D-glucosaminyl 1-phosphate + UDP-2,3-bis(3-hydroxytetradecanoyl)glucosamine → H+ + Lipid A Disaccharide + UDP | cytosol | 2.4.1.182 | - | -
TDSK: Tetraacyldisaccharide 4kinase | ATP + Lipid A Disaccharide → ADP + H+ + 2,3,23-Tetrakis(beta-hydroxymyristoyl)-D-glucosaminyl-1,6-beta-D-glucosamine 1,4-bisphosphate | cytosol | 2.7.1.130 | - | -
USHD: UDP-sugar hydrolase | H2O + UDP-2,3-bis(3-hydroxytetradecanoyl)glucosamine → 2 H+ + 2,3-Bis(3-hydroxytetradecanoyl)-beta-D-glucosaminyl 1-phosphate + UMP | cytosol | 3.6.1.45 | - | -